EMBL GEMs Cyclobacterium marinum DSM 745: Oxidative Phosphorylation
Organism: Cyclobacterium marinum DSM 745
19 reactions and 22 genes.
The model file names no subsystems; reactions are grouped by the subsystem or pathway that their identifiers have in BiGG, VMH, KEGG or MetaCyc, so a group may be only a fragment of its pathway.

reaction | equation | compartment | EC | gene rule | PMID
Glycerol-3-phosphate dehydrogenase (ubiquinone-8) | Glycerol 3-phosphate + Ubiquinone-8 -> Dihydroxyacetone phosphate + Ubiquinol-8 | cytosol | - | WP_014018381.1 | -
Glycerol-3-phosphate dehydrogenase (menaquinone-8) | Glycerol 3-phosphate + Menaquinone 8 -> Dihydroxyacetone phosphate + Menaquinol 8 | cytosol | - | WP_014018381.1 | -
Glucose dehydrogenase (ubiquinone-8 as acceptor) | Ubiquinone-8 [cytosol] + D-Glucose [extracellular space] + H2O [extracellular space] -> Ubiquinol-8 [cytosol] + D-Gluconate [extracellular space] + H+ [extracellular space] | several | - | WP_014022210.1 | -
Glucose dehydrogenase (ubiquinone-8 as acceptor) (periplasm) | Ubiquinone-8 [cytosol] + D-Glucose [periplasm] + H2O [periplasm] -> Ubiquinol-8 [cytosol] + D-Gluconate [periplasm] + H+ [periplasm] | several | - | WP_014018102.1 or WP_014022210.1 or WP_014022814.1 | -
L-Lactate dehydrogenase (ubiquinone) | L-Lactate + Ubiquinone-8 -> Pyruvate + Ubiquinol-8 | cytosol | 1.1.2.3 | WP_014019883.1 and WP_014019884.1 and WP_014019885.1 | -
L-Lactate dehydrogenase (menaquinone) | L-Lactate + Menaquinone 8 -> Menaquinol 8 + Pyruvate | cytosol | 1.1.2.3 | WP_014019883.1 and WP_014019884.1 and WP_014019885.1 | -
NADH dehydrogenase (menaquinone-8 & 0 protons) | H+ + Menaquinone 8 + Nicotinamide adenine dinucleotide - reduced -> Menaquinol 8 + Nicotinamide adenine dinucleotide | cytosol | - | WP_014022538.1 | -
NADH dehydrogenase (ubiquinone-8 ) | H+ + Nicotinamide adenine dinucleotide - reduced + Ubiquinone-8 -> Nicotinamide adenine dinucleotide + Ubiquinol-8 | cytosol | - | WP_014022538.1 | -
NADPH Quinone Reductase (Ubiquinone-8) | H+ + Nicotinamide adenine dinucleotide phosphate - reduced + Ubiquinone-8 -> Nicotinamide adenine dinucleotide phosphate + Ubiquinol-8 | cytosol | - | WP_014021860.1 or WP_014022738.1 | -
NADPH Quinone Reductase (Menaquinone-8) | H+ + Menaquinone 8 + Nicotinamide adenine dinucleotide phosphate - reduced -> Menaquinol 8 + Nicotinamide adenine dinucleotide phosphate | cytosol | - | WP_014022738.1 | -
NAD transhydrogenase | Nicotinamide adenine dinucleotide + Nicotinamide adenine dinucleotide phosphate - reduced -> Nicotinamide adenine dinucleotide - reduced + Nicotinamide adenine dinucleotide phosphate | cytosol | 1.6.1.3 | (WP_014021956.1 and WP_014021958.1) or (WP_014021956.1 and WP_014021957.1 and WP_014021958.1) | -
Nitrite Reductase (NADH) | 5 H+ + 3 Nicotinamide adenine dinucleotide - reduced + Nitrite -> 2 H2O + 3 Nicotinamide adenine dinucleotide + Ammonium | cytosol | 1.7.1.4 | WP_014021741.1 and WP_014021742.1 | -
QRr | H+ + Nicotinamide adenine dinucleotide phosphate - reduced + Ubiquinone -> Nicotinamide adenine dinucleotide phosphate + Ubiquinol | cytosol | - | WP_014021520.1 | -
NAD(P) transhydrogenase (periplasm) | Nicotinamide adenine dinucleotide - reduced [cytosol] + Nicotinamide adenine dinucleotide phosphate [cytosol] + 2 H+ [periplasm] -> 2 H+ [cytosol] + Nicotinamide adenine dinucleotide [cytosol] + Nicotinamide adenine dinucleotide phosphate - reduced [cytosol] | several | 1.6.1.1 | WP_014021956.1 and WP_014021958.1 | -
Thioredoxin reductase (NADPH) | H+ + Nicotinamide adenine dinucleotide phosphate - reduced + Oxidized thioredoxin -> Nicotinamide adenine dinucleotide phosphate + Reduced thioredoxin | cytosol | 1.8.1.9 | WP_014019476.1 or WP_014019793.1 or WP_014021151.1 or WP_014021244.1 or WP_014021680.1 or (WP_014020091.1 and WP_014021151.1) | -
Dimethyl sulfoxide reductase (Demethylmenaquinol 8) | 2-Demethylmenaquinol 8 [cytosol] + Dimethyl sulfoxide [extracellular space] -> 2-Demethylmenaquinone 8 [cytosol] + Dimethyl sulfide [extracellular space] + H2O [extracellular space] | several | - | - | -
Glycerol-3-phosphate dehydrogenase (demethylmenaquinone-8) | 2-Demethylmenaquinone 8 + Glycerol 3-phosphate -> 2-Demethylmenaquinol 8 + Dihydroxyacetone phosphate | cytosol | 1.1.99.5 | WP_014018381.1 | -
NADH dehydrogenase (demethylmenaquinone-8 & 0 protons) | 2-Demethylmenaquinone 8 + H+ + Nicotinamide adenine dinucleotide - reduced -> 2-Demethylmenaquinol 8 + Nicotinamide adenine dinucleotide | cytosol | - | WP_014022538.1 | -
NADPH Quinone Reductase (2-Demethylmenaquinone-8) | 2-Demethylmenaquinone 8 + H+ + Nicotinamide adenine dinucleotide phosphate - reduced -> 2-Demethylmenaquinol 8 + Nicotinamide adenine dinucleotide phosphate | cytosol | - | WP_014022738.1 | -